Phosphonate and phosphinate metabolism in Bacteroides cutis (metagenomic species pangenome msp_0363)
Subsystem of Gut microbiome atlas model msp_0363, a genome-scale metabolic model of Bacteroides cutis (metagenomic species pangenome msp_0363). It holds 4 reactions.
The model file names no subsystems; reactions are grouped by the subsystem or pathway that their identifiers have in BiGG, VMH, KEGG or MetaCyc, so a group may be only a fragment of its pathway.

1. Phosphoenolpyruvate 2,3-phosphonomutase (rxn00462), EC 5.4.2.9
   Phosphoenolpyruvate => H+ + 3-Phosphonopyruvate  (cytosol)

2. 3-phosphonopyruvate carboxy-lyase (rxn02845), EC 4.1.1.82
   H+ + 3-Phosphonopyruvate => CO2 + Phosphonoacetaldehyde  (cytosol)

3. 2-Phosphonoacetaldehyde phosphonohydrolase (rxn00537), EC 3.11.1.1
   H2O + Phosphonoacetaldehyde => Phosphate + Acetaldehyde  (cytosol)

4. (2-Aminoethyl)phosphonate:pyruvate aminotransferase (rxn02900), EC 2.6.1.37
   Pyruvate + Ciliatine <=> L-Alanine + Phosphonoacetaldehyde  (cytosol)